16S rRNA modification in Calothrix PCC 7507

Genome GCF_000316575.1 (Cyanobacteriota); 10 of 16 orthologous groups present.

- RsmA, 16S rRNA A1518 and A1519 N6-dimethyltransferase RsmA/KsgA/DIM1 (COG0030; EC 2.1.1.182): CAL7507_RS27820 (WP_015131823.1, 272 aa)
  adenosine(1518)/adenosine(1519) in 16S rRNA + 4 S-adenosyl-L-methionine = N(6)-dimethyladenosine(1518)/N(6)-dimethyladenosine(1519) in 16S rRNA + 4 S-adenosyl-L-homocysteine + 4 H(+)
- RsmB, 16S rRNA C967 or C1407 C5-methylase, RsmB/RsmF family (COG0144; EC 2.1.1.176): CAL7507_RS22415 (WP_015130771.1, 451 aa), CAL7507_RS25330 (WP_015131335.1, 326 aa)
  cytidine(967) in 16S rRNA + S-adenosyl-L-methionine = 5-methylcytidine(967) in 16S rRNA + S-adenosyl-L-homocysteine + H(+)
- RsmD, 16S rRNA G966 N2-methylase RsmD (COG0742; EC 2.1.1.171): CAL7507_RS19945 (WP_015130296.1, 181 aa)
  guanosine(966) in 16S rRNA + S-adenosyl-L-methionine = N(2)-methylguanosine(966) in 16S rRNA + S-adenosyl-L-homocysteine + H(+)
- RsmE, 16S rRNA U1498 N3-methylase RsmE (COG1385; EC 2.1.1.193): CAL7507_RS09680 (WP_015128281.1, 248 aa)
  uridine(1498) in 16S rRNA + S-adenosyl-L-methionine = N(3)-methyluridine(1498) in 16S rRNA + S-adenosyl-L-homocysteine + H(+)
- RsmG, 16S rRNA G527 N7-methylase RsmG (COG0357; EC 2.1.1.170): CAL7507_RS29815 (WP_015132214.1, 246 aa)
  guanosine(527) in 16S rRNA + S-adenosyl-L-methionine = N(7)-methylguanosine(527) in 16S rRNA + S-adenosyl-L-homocysteine
- RmsH, 16S rRNA C1402 N4-methylase RsmH (COG0275; EC 2.1.1.199): CAL7507_RS09425 (WP_015128232.1, 299 aa)
  cytidine(1402) in 16S rRNA + S-adenosyl-L-methionine = N(4)-methylcytidine(1402) in 16S rRNA + S-adenosyl-L-homocysteine + H(+)
- RsmI, 16S rRNA C1402 (ribose-2'-O) methylase RsmI (COG0313; EC 2.1.1.198): CAL7507_RS15405 (WP_015129396.1, 286 aa)
  cytidine(1402) in 16S rRNA + S-adenosyl-L-methionine = 2'-O-methylcytidine(1402) in 16S rRNA + S-adenosyl-L-homocysteine + H(+)
- RimM, 16S rRNA maturation factor RimM (COG0806): CAL7507_RS13440 (WP_236556986.1, 168 aa)
- RsuA, 16S rRNA U516 or 23S rRNA U2605 pseudouridylate synthase RsuA (COG1187; EC 5.4.99.19): CAL7507_RS03995 (WP_015127141.1, 271 aa), CAL7507_RS26080 (WP_042342526.1, 204 aa)
  uridine(516) in 16S rRNA = pseudouridine(516) in 16S rRNA
- YbeY, 16S rRNA maturation RNase YbeY (COG0319): CAL7507_RS28835 (WP_015132028.1, 175 aa)
Not found in this genome: RsmC (COG2813), IMP4 (COG2136), Nop10 (COG2260), Tsr3 (COG2042), GAR1 (COG3277), RlmE (COG0293)
